Methylglyoxal degradation in Pseudomonas silesiensis

Class: Secondary metabolite metabolism. Proteins placed by automatic annotation (unreviewed entries).

Sub-pathway: (R)-lactate from methylglyoxal
Step 1 of 2: lactoylglutathione lyase (EC 4.4.1.5). Genes: PMA3_15910 (A0A191YUY4), PMA3_16085 (A0A191YV14)
  (R)-S-lactoylglutathione = methylglyoxal + glutathione [RHEA:19069]
Step 2 of 2: hydroxyacylglutathione hydrolase (EC 3.1.2.6). Genes: gloB (PMA3_15380, A0A191Z2Z2)
  an S-(2-hydroxyacyl)glutathione + H2O = a 2-hydroxy carboxylate + glutathione + H(+) [RHEA:21864]
